Protein modification > lipidation > glycophosphatidylinositol (GPI) anchor addition > GPI pre-assembly > GPI N-acetylglucosamine transferase complex > component PIG-Q
Tarenaya hassleriana, MapMan bin assignment (PLAZA 5.0)

Identifier: 18.3.4.1.1.5
Parent bin: Protein modification > lipidation > glycophosphatidylinositol (GPI) anchor addition > GPI pre-assembly > GPI N-acetylglucosamine transferase complex

Genes assigned to this bin (1):
- THA.LOC104824423
